Organism: Solanum tuberosum
Source: MapMan bin assignment (PLAZA 5.0)

Genes assigned to this bin (8):
LOC102578437, LOC102579753, LOC102581637, LOC102585650, LOC102589646, LOC102599434, LOC102605581, LOC102605763

MapMan bin: Protein modification > phosphorylation > TKL protein kinase superfamily > protein kinase (LRR-IX)
Identifier: 18.4.1.9
Parent bin: Protein modification > phosphorylation > TKL protein kinase superfamily
